Transport, Inner Membrane in Acetobacter pasteurianus subsp ascendens LMG 1590
Subsystem of EMBL GEMs Acetobacter pasteurianus subsp ascendens LMG 1590, a genome-scale metabolic model of Acetobacter pasteurianus subsp ascendens LMG 1590. It holds 111 reactions and 26 genes.
The model file names no subsystems; reactions are grouped by the subsystem or pathway that their identifiers have in BiGG, VMH, KEGG or MetaCyc, so a group may be only a fragment of its pathway.

- 1,2-Diacyl-sn-glycerol (didodecanoyl, n-C12:0) [periplasm] => 1,2-Diacyl-sn-glycerol (didodecanoyl, n-C12:0) [cytosol]. 1,2 diacylglycerol transport via flipping (periplasm to cytoplasm, n-C12:0), no gene assigned.
- 1,2-Diacyl-sn-glycerol (ditetradecanoyl, n-C14:0) [periplasm] => 1,2-Diacyl-sn-glycerol (ditetradecanoyl, n-C14:0) [cytosol]. 1,2 diacylglycerol transport via flipping (periplasm to cytoplasm, n-C14:0), no gene assigned.
- 1,2-Diacyl-sn-glycerol (ditetradec-7-enoyl, n-C14:1) [periplasm] => 1,2-Diacyl-sn-glycerol (ditetradec-7-enoyl, n-C14:1) [cytosol]. 1,2 diacylglycerol transport via flipping (periplasm to cytoplasm, n-C14:1), no gene assigned.
- 1,2-Diacyl-sn-glycerol (dihexadecanoyl, n-C16:0) [periplasm] => 1,2-Diacyl-sn-glycerol (dihexadecanoyl, n-C16:0) [cytosol]. 1,2 diacylglycerol transport via flipping (periplasm to cytoplasm, n-C16:0), no gene assigned.
- 1,2-Diacyl-sn-glycerol (dihexadec-9-enoyl, n-C16:1) [periplasm] => 1,2-Diacyl-sn-glycerol (dihexadec-9-enoyl, n-C16:1) [cytosol]. 1,2 diacylglycerol transport via flipping (periplasm to cytoplasm, n-C16:1), no gene assigned.
- 1,2-Diacyl-sn-glycerol (dioctadecanoyl, n-C18:0) [periplasm] => 1,2-Diacyl-sn-glycerol (dioctadecanoyl, n-C18:0) [cytosol]. 1,2 diacylglycerol transport via flipping (periplasm to cytoplasm, n-C18:0), no gene assigned.
- 1,2-Diacyl-sn-glycerol (dioctadec-11-enoyl, n-C18:1) [periplasm] => 1,2-Diacyl-sn-glycerol (dioctadec-11-enoyl, n-C18:1) [cytosol]. 1,2 diacylglycerol transport via flipping (periplasm to cytoplasm, n-C18:1), no gene assigned.
- 2-tetradec-7-enoyl-sn-glycerol 3-phosphate [periplasm] => 2-tetradec-7-enoyl-sn-glycerol 3-phosphate [cytosol]. 2-Acyl-sn-glycero-3-phosphatidate (n-C14:1) transporter via facilitated diffusion (periplasm), no gene assigned.
- 2-Acyl-sn-glycero-3-phosphoethanolamine (n-C12:0) [periplasm] => 2-Acyl-sn-glycero-3-phosphoethanolamine (n-C12:0) [cytosol]. 2-Acyl-sn-glycero-3-phosphoethanolamine (n-C12:0) transporter via facilitated diffusion (periplasm), no gene assigned.
- 2-Acyl-sn-glycero-3-phosphoethanolamine (n-C14:0) [periplasm] => 2-Acyl-sn-glycero-3-phosphoethanolamine (n-C14:0) [cytosol]. 2-Acyl-sn-glycero-3-phosphoethanolamine (n-C14:0) transporter via facilitated diffusion (periplasm), no gene assigned.
- 2-Acyl-sn-glycero-3-phosphoethanolamine (n-C16:0) [periplasm] => 2-Acyl-sn-glycero-3-phosphoethanolamine (n-C16:0) [cytosol]. 2-Acyl-sn-glycero-3-phosphoethanolamine (n-C16:0) transporter via facilitated diffusion (periplasm), no gene assigned.
- 2-Acyl-sn-glycero-3-phosphoethanolamine (n-C16:1) [periplasm] => 2-Acyl-sn-glycero-3-phosphoethanolamine (n-C16:1) [cytosol]. 2-Acyl-sn-glycero-3-phosphoethanolamine (n-C16:1) transporter via facilitated diffusion (periplasm), no gene assigned.
- 2-Acyl-sn-glycero-3-phosphoethanolamine (n-C18:1) [periplasm] => 2-Acyl-sn-glycero-3-phosphoethanolamine (n-C18:1) [cytosol]. 2-Acyl-sn-glycero-3-phosphoethanolamine (n-C18:1) transporter via facilitated diffusion (periplasm), no gene assigned.
- 2-Acyl-sn-glycero-3-phosphoglycerol (n-C16:0) [periplasm] => 2-Acyl-sn-glycero-3-phosphoglycerol (n-C16:0) [cytosol]. 2-Acyl-sn-glycero-3-phosphoglycerol (n-C16:0) transporter via facilitated diffusion (periplasm), no gene assigned.
- 2-Acyl-sn-glycero-3-phosphoglycerol (n-C18:0) [periplasm] => 2-Acyl-sn-glycero-3-phosphoglycerol (n-C18:0) [cytosol]. 2-Acyl-sn-glycero-3-phosphoglycerol (n-C18:0) transporter via facilitated diffusion (periplasm), no gene assigned.
- H+ [periplasm] + 2-Dehydro-D-gluconate [periplasm] => H+ [cytosol] + 2-Dehydro-D-gluconate [cytosol]. 2DHGLCNkt tpp, no gene assigned.
- H+ [periplasm] + 3,4-Dihydroxybenzoate [periplasm] <=> H+ [cytosol] + 3,4-Dihydroxybenzoate [cytosol]. 3,4DHBZ1t LPAREN pp RPAREN, no gene assigned.
- Acetate [periplasm] + H+ [periplasm] <=> Acetate [cytosol] + H+ [cytosol]. Acetate reversible transport via proton symport (periplasm), encoded by WP_070322645.1.
- ATP [cytosol] + H2O [cytosol] + D-Alanyl-D-alanine [periplasm] => ADP [cytosol] + D-Alanyl-D-alanine [cytosol] + H+ [cytosol] + Phosphate [cytosol]. D-alanyl-D-alanine (DalaDala) transport via ABC system (periplasm), no gene assigned.
- ATP [cytosol] + H2O [cytosol] + L-Arginine [periplasm] => ADP [cytosol] + L-Arginine [cytosol] + H+ [cytosol] + Phosphate [cytosol]. L-arginine transport via ABC system (periplasm) (EC 3.6.3.21), encoded by WP_019088613.1 and WP_070324050.1.
- L-Asparagine [periplasm] + H+ [periplasm] <=> L-Asparagine [cytosol] + H+ [cytosol]. L-asparagine reversible transport via proton symport (periplasm), encoded by WP_070323835.1 or WP_070323998.1.
- Arsenite [cytosol] + ATP [cytosol] + H2O [cytosol] => ADP [cytosol] + H+ [cytosol] + Phosphate [cytosol] + Arsenite [periplasm]. Arsenite efflux via ATP hydrolysis (periplasm) (EC 3.6.3.16), encoded by WP_070323568.1.
- H+ [periplasm] + Arsenate [periplasm] <=> Arsenate [cytosol] + H+ [cytosol]. Arsenate reversible transport via symport (periplasm), no gene assigned.
- L-Aspartate [periplasm] + 2 H+ [periplasm] => L-Aspartate [cytosol] + 2 H+ [cytosol]. Aspartate transport via proton symport (2 H) (periplasm), encoded by WP_070322645.1.
- L-Aspartate [periplasm] + H+ [periplasm] => L-Aspartate [cytosol] + H+ [cytosol]. L-aspartate transport in via proton symport (periplasm), encoded by WP_070323161.1.
- H+ [periplasm] + Benzoate [periplasm] => H+ [cytosol] + Benzoate [cytosol]. Benzoate transport in via proton symport (periplasm), encoded by WP_070322645.1.
- ATP [cytosol] + H2O [cytosol] + Cys-Gly [periplasm] => ADP [cytosol] + Cys-Gly [cytosol] + H+ [cytosol] + Phosphate [cytosol]. L-Cysteinylglycine (Cys-Gly) transport via ABC system (periplasm), no gene assigned.
- CO2 [periplasm] <=> CO2 [cytosol]. CO2 transporter via diffusion (periplasm), spontaneous (no gene).
- L-Carnitine [periplasm] + H+ [periplasm] <=> L-Carnitine [cytosol] + H+ [cytosol]. L-carnitine outward transport (H+ antiport), encoded by WP_019087856.1.
- ATP [cytosol] + H2O [cytosol] + Chromate [periplasm] => ADP [cytosol] + H+ [cytosol] + Phosphate [cytosol] + Chromate [cytosol]. Chromate transport via ABC system (periplasm), encoded by WP_070323999.1 and WP_070324000.1 and WP_070324001.1 and WP_070324003.1.
- ATP [cytosol] + H2O [cytosol] + Crotonobetaine [periplasm] => ADP [cytosol] + Crotonobetaine [cytosol] + H+ [cytosol] + Phosphate [cytosol]. Crotonobetaine transport via ABC system (periplasm), no gene assigned.
- Crotonobetaine [periplasm] + H+ [periplasm] <=> Crotonobetaine [cytosol] + H+ [cytosol]. Cronobetaine outward transport (H+ antiport), encoded by WP_019087856.1.
- D-Alanine [periplasm] + H+ [periplasm] => D-Alanine [cytosol] + H+ [cytosol]. D-alanine transport in via proton symport (periplasm), no gene assigned.
- H+ [periplasm] + D Arabinose [cytosol] => H+ [cytosol] + D Arabinose [periplasm]. D-arabinose transport via proton antiport (periplasm), encoded by WP_070322637.1.
- H+ [periplasm] + D-Lactate [periplasm] <=> H+ [cytosol] + D-Lactate [cytosol]. D-lactate transport via proton symport (periplasm), encoded by WP_070322611.1.
- Ethanol [periplasm] <=> Ethanol [cytosol]. Ethanol reversible transport via diffusion (periplasm), spontaneous (no gene).
- Enterochelin [cytosol] + H+ [periplasm] => H+ [cytosol] + Enterochelin [periplasm]. Enterochelin transport (secretion), no gene assigned.
- Formamide [cytosol] <=> Formamide [periplasm]. Formamide transport, no gene assigned.
- Fumarate [periplasm] + 2 H+ [periplasm] => Fumarate [cytosol] + 2 H+ [cytosol]. Fumarate transport via proton symport (2 H) (periplasm), encoded by WP_070322645.1.
- D-Galactose [periplasm] + H+ [periplasm] => D-Galactose [cytosol] + H+ [cytosol]. D-galactose transport in via proton symport (periplasm), encoded by WP_070322613.1.
- D-Galacturonate [periplasm] + H+ [periplasm] <=> D-Galacturonate [cytosol] + H+ [cytosol]. D-galacturonate transport via proton symport, reversible (periplasm), encoded by WP_070323609.1.
- D-Glucose [periplasm] + H+ [periplasm] => D-Glucose [cytosol] + H+ [cytosol]. D-glucose transport in via proton symport (periplasm), encoded by WP_070322613.1.
- D-Glucuronate [periplasm] + H+ [periplasm] <=> D-Glucuronate [cytosol] + H+ [cytosol]. D-glucuronate transport via proton symport, reversible (periplasm), encoded by WP_070323609.1.
- L-Glutamate [periplasm] + H+ [periplasm] <=> L-Glutamate [cytosol] + H+ [cytosol]. L-glutamate transport via proton symport, reversible (periplasm), encoded by WP_070323161.1.
- 4-Aminobutanoate [cytosol] + L-Glutamate [periplasm] <=> L-Glutamate [cytosol] + 4-Aminobutanoate [periplasm]. 4-aminobutyrate/glutamate antiport (periplasm), no gene assigned.
- 4-Aminobutanoate [periplasm] + H+ [periplasm] => 4-Aminobutanoate [cytosol] + H+ [cytosol]. 4-aminobutyrate transport in via proton symport (periplasm), encoded by WP_070322740.1.
- Glycine betaine [periplasm] + H+ [periplasm] => Glycine betaine [cytosol] + H+ [cytosol]. Glycine betaine transport via proton symport (periplasm), encoded by WP_019087856.1.
- ATP [cytosol] + H2O [cytosol] + Glycerol 3-phosphate [periplasm] => ADP [cytosol] + Glycerol 3-phosphate [cytosol] + H+ [cytosol] + Phosphate [cytosol]. Sn-Glycerol 3-phosphate transport via ABC system (periplasm) (EC 3.6.3.20), no gene assigned.
- Glycolate [periplasm] + H+ [periplasm] <=> Glycolate [cytosol] + H+ [cytosol]. Glycolate transport via proton symport, reversible (periplasm), encoded by WP_070322611.1.
- Glycerol [cytosol] <=> Glycerol [periplasm]. Glycerol transport via channel (periplasm), spontaneous (no gene).
- ATP [cytosol] + Reduced glutathione [cytosol] + H2O [cytosol] => ADP [cytosol] + H+ [cytosol] + Phosphate [cytosol] + Reduced glutathione [periplasm]. Glutathione export via ABC system (cytoplasm to periplasm), encoded by WP_070323048.1 and WP_070323049.1.
- Guanine [periplasm] <=> Guanine [cytosol]. Guanine transport via diffusion (periplasm), no gene assigned.
- H2O [periplasm] <=> H2O [cytosol]. H2O transport via diffusion (periplasm), spontaneous (no gene).
- ATP [cytosol] + H2O [cytosol] + L-Histidine [periplasm] => ADP [cytosol] + H+ [cytosol] + L-Histidine [cytosol] + Phosphate [cytosol]. L-histidine transport via ABC system (periplasm) (EC 3.6.3.21), encoded by WP_019088613.1 and WP_070324050.1.
- ATP [cytosol] + H2O [cytosol] + KDO(2)-lipid IV(A) [cytosol] => ADP [cytosol] + H+ [cytosol] + Phosphate [cytosol] + KDO(2)-lipid IV(A) [periplasm]. KDO(2)-lipid IV A transport via ABC system (periplasm), encoded by WP_070322890.1.
- H+ [periplasm] + L-Lactate [periplasm] <=> H+ [cytosol] + L-Lactate [cytosol]. L-lactate reversible transport via proton symport (periplasm), encoded by WP_070322611.1.
- 2 H+ [periplasm] + L-Malate [periplasm] => 2 H+ [cytosol] + L-Malate [cytosol]. Malate transport via proton symport (2 H) (periplasm), encoded by WP_070322645.1.
- Methanol [periplasm] <=> Methanol [cytosol]. Methanol reversible transport via diffusion (periplasm), spontaneous (no gene).
- 2 H+ [periplasm] + Oxaloacetate [periplasm] => 2 H+ [cytosol] + Oxaloacetate [cytosol]. Oxaloacetate transport via proton symport 2 H  periplasm, encoded by WP_070322645.1 or WP_070322760.1.
- 2 H+ [periplasm] + Orotate [periplasm] => 2 H+ [cytosol] + Orotate [cytosol]. Orotate transport via proton symport (2 H) (periplasm), encoded by WP_070322645.1.
- ATP [cytosol] + H2O [cytosol] + 1,2-didodecanoyl-sn-glycerol 3-phosphate [cytosol] => ADP [cytosol] + H+ [cytosol] + Phosphate [cytosol] + 1,2-didodecanoyl-sn-glycerol 3-phosphate [periplasm]. Phosphatidate transport via ABC system (n-C12:0, periplasm), encoded by WP_070322890.1.
- ATP [cytosol] + H2O [cytosol] + 1,2-ditetradecanoyl-sn-glycerol 3-phosphate [cytosol] => ADP [cytosol] + H+ [cytosol] + Phosphate [cytosol] + 1,2-ditetradecanoyl-sn-glycerol 3-phosphate [periplasm]. Phosphatidate transport via ABC system (n-C14:0, periplasm), encoded by WP_070322890.1.
- ATP [cytosol] + H2O [cytosol] + 1,2-ditetradec-7-enoyl-sn-glycerol 3-phosphate [cytosol] => ADP [cytosol] + H+ [cytosol] + Phosphate [cytosol] + 1,2-ditetradec-7-enoyl-sn-glycerol 3-phosphate [periplasm]. Phosphatidate transport via ABC system (n-C14:1, periplasm), encoded by WP_070322890.1.
- ATP [cytosol] + H2O [cytosol] + 1,2-dihexadecanoyl-sn-glycerol 3-phosphate [cytosol] => ADP [cytosol] + H+ [cytosol] + Phosphate [cytosol] + 1,2-dihexadecanoyl-sn-glycerol 3-phosphate [periplasm]. Phosphatidate transport via ABC system (n-C16:0, periplasm), encoded by WP_070322890.1.
- ATP [cytosol] + H2O [cytosol] + 1,2-dihexadec-9-enoyl-sn-glycerol 3-phosphate [cytosol] => ADP [cytosol] + H+ [cytosol] + Phosphate [cytosol] + 1,2-dihexadec-9-enoyl-sn-glycerol 3-phosphate [periplasm]. Phosphatidate transport via ABC system (n-C16:1, periplasm), encoded by WP_070322890.1.
- ATP [cytosol] + H2O [cytosol] + 1,2-dioctadecanoyl-sn-glycerol 3-phosphate [cytosol] => ADP [cytosol] + H+ [cytosol] + Phosphate [cytosol] + 1,2-dioctadecanoyl-sn-glycerol 3-phosphate [periplasm]. Phosphatidate transport via ABC system (n-C18:0, periplasm), encoded by WP_070322890.1.
- ATP [cytosol] + H2O [cytosol] + 1,2-dioctadec-11-enoyl-sn-glycerol 3-phosphate [cytosol] => ADP [cytosol] + H+ [cytosol] + Phosphate [cytosol] + 1,2-dioctadec-11-enoyl-sn-glycerol 3-phosphate [periplasm]. Phosphatidate transport via ABC system (n-C18:1, periplasm), encoded by WP_070322890.1.
- ATP [cytosol] + H2O [cytosol] + Phosphatidylethanolamine (didodecanoyl, n-C12:0) [cytosol] => ADP [cytosol] + H+ [cytosol] + Phosphate [cytosol] + Phosphatidylethanolamine (didodecanoyl, n-C12:0) [periplasm]. Phosphatidylethanolamine transport via ABC system (n-C12:0, periplasm), encoded by WP_070322890.1 or WP_070323298.1.
- ATP [cytosol] + H2O [cytosol] + Phosphatidylethanolamine (ditetradecanoyl, n-C14:0) [cytosol] => ADP [cytosol] + H+ [cytosol] + Phosphate [cytosol] + Phosphatidylethanolamine (ditetradecanoyl, n-C14:0) [periplasm]. Phosphatidylethanolamine transport via ABC system (n-C14:0, periplasm), encoded by WP_070322890.1.
- ATP [cytosol] + H2O [cytosol] + Phosphatidylethanolamine (dihexadecanoyl, n-C16:0) [cytosol] => ADP [cytosol] + H+ [cytosol] + Phosphate [cytosol] + Phosphatidylethanolamine (dihexadecanoyl, n-C16:0) [periplasm]. Phosphatidylethanolamine transport via ABC system (n-C16:0, periplasm), encoded by WP_070322890.1 or WP_070323298.1.
- ATP [cytosol] + H2O [cytosol] + Phosphatidylethanolamine (dihexadec-9enoyl, n-C16:1) [cytosol] => ADP [cytosol] + H+ [cytosol] + Phosphate [cytosol] + Phosphatidylethanolamine (dihexadec-9enoyl, n-C16:1) [periplasm]. Phosphatidylethanolamine transport via ABC system (n-C16:1, periplasm), encoded by WP_070322890.1 or WP_070323298.1.
- ATP [cytosol] + H2O [cytosol] + Phosphatidylethanolamine (dioctadecanoyl, n-C18:0) [cytosol] => ADP [cytosol] + H+ [cytosol] + Phosphate [cytosol] + Phosphatidylethanolamine (dioctadecanoyl, n-C18:0) [periplasm]. Phosphatidylethanolamine transport via ABC system (n-C18:0, periplasm), encoded by WP_070322890.1 or WP_070323298.1.
- ATP [cytosol] + H2O [cytosol] + Phosphatidylethanolamine (dioctadec-11-enoyl, n-C18:1) [cytosol] => ADP [cytosol] + H+ [cytosol] + Phosphate [cytosol] + Phosphatidylethanolamine (dioctadec-11-enoyl, n-C18:1) [periplasm]. Phosphatidylethanolamine transport via ABC system (n-C18:1, periplasm), encoded by WP_070322890.1 or WP_070323298.1.
- ATP [cytosol] + H2O [cytosol] + Phosphatidylglycerol (didodecanoyl, n-C12:0) [cytosol] => ADP [cytosol] + H+ [cytosol] + Phosphate [cytosol] + Phosphatidylglycerol (didodecanoyl, n-C12:0) [periplasm]. Phosphatidylglycerol transport via ABC system (n-C12:0, periplasm), encoded by WP_070322890.1.
- ATP [cytosol] + H2O [cytosol] + Phosphatidylglycerol (ditetradecanoyl, n-C14:0) [cytosol] => ADP [cytosol] + H+ [cytosol] + Phosphate [cytosol] + Phosphatidylglycerol (ditetradecanoyl, n-C14:0) [periplasm]. Phosphatidylglycerol transport via ABC system (n-C14:0, periplasm), encoded by WP_070322890.1.
- ATP [cytosol] + H2O [cytosol] + Phosphatidylglycerol (ditetradec-7-enoyl, n-C14:1) [cytosol] => ADP [cytosol] + H+ [cytosol] + Phosphate [cytosol] + Phosphatidylglycerol (ditetradec-7-enoyl, n-C14:1) [periplasm]. Phosphatidylglycerol transport via ABC system (n-C14:1, periplasm), encoded by WP_070322890.1.
- ATP [cytosol] + H2O [cytosol] + Phosphatidylglycerol (dihexadecanoyl, n-C16:0) [cytosol] => ADP [cytosol] + H+ [cytosol] + Phosphate [cytosol] + Phosphatidylglycerol (dihexadecanoyl, n-C16:0) [periplasm]. Phosphatidylglycerol transport via ABC system (n-C16:0, periplasm), encoded by WP_070322890.1.
- ATP [cytosol] + H2O [cytosol] + Phosphatidylglycerol (dihexadec-9-enoyl, n-C16:1) [cytosol] => ADP [cytosol] + H+ [cytosol] + Phosphate [cytosol] + Phosphatidylglycerol (dihexadec-9-enoyl, n-C16:1) [periplasm]. Phosphatidylglycerol transport via ABC system (n-C16:1, periplasm), encoded by WP_070322890.1.
- ATP [cytosol] + H2O [cytosol] + Phosphatidylglycerol (dioctadecanoyl, n-C18:0) [cytosol] => ADP [cytosol] + H+ [cytosol] + Phosphate [cytosol] + Phosphatidylglycerol (dioctadecanoyl, n-C18:0) [periplasm]. Phosphatidylglycerol transport via ABC system (n-C18:0, periplasm), encoded by WP_070322890.1.
- ATP [cytosol] + H2O [cytosol] + Phosphatidylglycerol (dioctadec-11-enoyl, n-C18:1) [cytosol] => ADP [cytosol] + H+ [cytosol] + Phosphate [cytosol] + Phosphatidylglycerol (dioctadec-11-enoyl, n-C18:1) [periplasm]. Phosphatidylglycerol transport via ABC system (n-C18:1, periplasm), encoded by WP_070322890.1.
- ATP [cytosol] + H2O [cytosol] + Phosphatidylglycerophosphate (didodecanoyl, n-C12:0) [cytosol] => ADP [cytosol] + H+ [cytosol] + Phosphate [cytosol] + Phosphatidylglycerophosphate (didodecanoyl, n-C12:0) [periplasm]. Phosphatidylglycerophosphate transport via ABC system (n-C12:0, periplasm), encoded by WP_070322890.1 or WP_070323298.1.
- ATP [cytosol] + H2O [cytosol] + Phosphatidylglycerophosphate (ditetradecanoyl, n-C14:0) [cytosol] => ADP [cytosol] + H+ [cytosol] + Phosphate [cytosol] + Phosphatidylglycerophosphate (ditetradecanoyl, n-C14:0) [periplasm]. Phosphatidylglycerophosphate transport via ABC system (n-C14:0, periplasm), encoded by WP_070322890.1.
- ATP [cytosol] + H2O [cytosol] + Phosphatidylglycerophosphate (ditetradec-7-enoyl, n-C14:1) [cytosol] => ADP [cytosol] + H+ [cytosol] + Phosphate [cytosol] + Phosphatidylglycerophosphate (ditetradec-7-enoyl, n-C14:1) [periplasm]. Phosphatidylglycerophosphate transport via ABC system (n-C14:1, periplasm), encoded by WP_070322890.1.
- ATP [cytosol] + H2O [cytosol] + Phosphatidylglycerophosphate (dihexadecanoyl, n-C16:0) [cytosol] => ADP [cytosol] + H+ [cytosol] + Phosphate [cytosol] + Phosphatidylglycerophosphate (dihexadecanoyl, n-C16:0) [periplasm]. Phosphatidylglycerophosphate transport via ABC system (n-C16:0, periplasm), encoded by WP_070322890.1 or WP_070323298.1.
- ATP [cytosol] + H2O [cytosol] + Phosphatidylglycerophosphate (dihexadec-9-enoyl, n-C16:1) [cytosol] => ADP [cytosol] + H+ [cytosol] + Phosphate [cytosol] + Phosphatidylglycerophosphate (dihexadec-9-enoyl, n-C16:1) [periplasm]. Phosphatidylglycerophosphate transport via ABC system (n-C16:1, periplasm), encoded by WP_070322890.1 or WP_070323298.1.
- ATP [cytosol] + H2O [cytosol] + Phosphatidylglycerophosphate (dioctadecanoyl, n-C18:0) [cytosol] => ADP [cytosol] + H+ [cytosol] + Phosphate [cytosol] + Phosphatidylglycerophosphate (dioctadecanoyl, n-C18:0) [periplasm]. Phosphatidylglycerophosphate transport via ABC system (n-C18:0, periplasm), encoded by WP_070322890.1 or WP_070323298.1.
- ATP [cytosol] + H2O [cytosol] + Phosphatidylglycerophosphate (dioctadec-11-enoyl, n-C18:1) [cytosol] => ADP [cytosol] + H+ [cytosol] + Phosphate [cytosol] + Phosphatidylglycerophosphate (dioctadec-11-enoyl, n-C18:1) [periplasm]. Phosphatidylglycerophosphate transport via ABC system (n-C18:1, periplasm), encoded by WP_070322890.1 or WP_070323298.1.
- Sodium [periplasm] + Propionate (n-C3:0) [periplasm] => Sodium [cytosol] + Propionate (n-C3:0) [cytosol]. Na+/Propionate symporter (periplasm), no gene assigned.
- H+ [periplasm] + L-Proline [periplasm] <=> H+ [cytosol] + L-Proline [cytosol]. L-proline reversible transport via proton symport (periplasm), encoded by WP_019087856.1.
- ATP [cytosol] + H2O [cytosol] + Sulfite [periplasm] => ADP [cytosol] + H+ [cytosol] + Phosphate [cytosol] + Sulfite [cytosol]. Sulfite transport via ABC system (periplasm), encoded by WP_070323999.1 and WP_070324000.1 and WP_070324001.1 and WP_070324003.1.
- D-tartrate [periplasm] <=> D-tartrate [cytosol]. D Tartrate facilitated transport periplasm, no gene assigned.
- H+ [periplasm] + Vanillate [periplasm] <=> H+ [cytosol] + Vanillate [cytosol]. Vanillateproton symport transport, no gene assigned.
- H+ [periplasm] + L-Xylulose [periplasm] => H+ [cytosol] + L-Xylulose [cytosol]. L-xylulose transport in via proton symport (periplasm), no gene assigned.
- L-Arabinose [periplasm] + H+ [periplasm] <=> L-Arabinose [cytosol] + H+ [cytosol]. L-arabinose transport via proton symport (periplasm), encoded by WP_070322613.1.
- L-Arabinose [cytosol] + H+ [periplasm] => H+ [cytosol] + L-Arabinose [periplasm]. L-arabinose transport via proton antiport (periplasm), encoded by WP_070322637.1.
- D-Carnitine [periplasm] + H+ [periplasm] <=> D-Carnitine [cytosol] + H+ [cytosol]. D-carnitine outward transport (H+ antiport), encoded by WP_019087856.1.
- D-Carnitine [cytosol] + L-Carnitine [periplasm] => L-Carnitine [cytosol] + D-Carnitine [periplasm]. L-carnitine/D-carnitine antiporter (periplasm), no gene assigned.
- ATP [cytosol] + L-Cysteine [cytosol] + H2O [cytosol] => ADP [cytosol] + H+ [cytosol] + Phosphate [cytosol] + L-Cysteine [periplasm]. L-cysteine export via ABC system (cytoplasm to periplasm) (EC 3.6.3.21), encoded by WP_070323048.1 and WP_070323049.1.
- ATP [cytosol] + H2O [cytosol] + L-Cysteine [periplasm] => ADP [cytosol] + L-Cysteine [cytosol] + H+ [cytosol] + Phosphate [cytosol]. L-cysteine uptake via ABC system (periplasm) (EC 3.6.3.21), no gene assigned.
- H+ [cytosol] + Indole [cytosol] => H+ [periplasm] + Indole [periplasm]. Indole transport via proton symport, irreversible (periplasm), encoded by WP_070324007.1 or (WP_070324007.1 and WP_070324008.1) or (WP_019090314.1 and WP_070324007.1 and WP_070324008.1).
- H+ [periplasm] + Indole [periplasm] <=> H+ [cytosol] + Indole [cytosol]. Indole transport via proton symport, reversible (periplasm), no gene assigned.
- Lactose [cytosol] + H+ [periplasm] => H+ [cytosol] + Lactose [periplasm]. Lactose transport via proton aniport (periplasm), encoded by WP_070322637.1.
- H+ [periplasm] + Lactose [periplasm] <=> H+ [cytosol] + Lactose [cytosol]. Lactose transport via proton symport (periplasm), no gene assigned.
- ATP [cytosol] + H2O [cytosol] + L-Lysine [periplasm] => ADP [cytosol] + H+ [cytosol] + L-Lysine [cytosol] + Phosphate [cytosol]. L-lysine transport via ABC system (periplasm) (EC 3.6.3.21), encoded by WP_019088613.1 and WP_070324050.1.
- L-Lysine [cytosol] + H+ [periplasm] => H+ [cytosol] + L-Lysine [periplasm]. L-lysine transport out via proton antiport (cytoplasm to periplasm), encoded by WP_070322804.1.
- H+ [periplasm] + Melibiose [periplasm] => H+ [cytosol] + Melibiose [cytosol]. Melibiose transport in via symport (periplasm), no gene assigned.
- Melibiose [cytosol] + H+ [periplasm] => H+ [cytosol] + Melibiose [periplasm]. Melibiose transport in via antiport (periplasm), encoded by WP_070322637.1.
- 2 H+ [periplasm] + Succinate [periplasm] => 2 H+ [cytosol] + Succinate [cytosol]. Succinate transport via proton symport (2 H) (periplasm), encoded by WP_070322645.1.
- Succinate [cytosol] + H+ [periplasm] => H+ [cytosol] + Succinate [periplasm]. Succinate transport out via proton antiport (periplasm), no gene assigned.
- L-Threonine [cytosol] + H+ [periplasm] => H+ [cytosol] + L-Threonine [periplasm]. L-threonine efflux transport via proton antiport (periplasm), encoded by WP_070322760.1.
- Sodium [periplasm] + L-Threonine [periplasm] => Sodium [cytosol] + L-Threonine [cytosol]. L-threonine  via sodium symport (periplasm), no gene assigned.